Aromatic amino acid biosynthesis in Simkaniaceae bacterium

Genome GCA_018399055.1 (Chlamydiota); 18 of 23 orthologous groups present.

- AroGA, 3-deoxy-D-arabino-heptulosonate 7-phosphate (DAHP) synthase (COG2876; EC 2.5.1.54): KFB95_05095 (QVL54699.1, 338 aa), KFB95_05820 (QVL54834.1, 132 aa), KFB95_05830 (QVL54836.1, 216 aa)
- AroG1, 3-deoxy-D-arabino-heptulosonate 7-phosphate (DAHP) synthase (COG0722; EC 2.5.1.54): KFB95_07115 (QVL55081.1, 333 aa)
- AroB, 3-dehydroquinate synthetase (COG0337; EC 4.2.3.4): KFB95_05845 (QVL54839.1, 358 aa)
- AroD, 3-dehydroquinate dehydratase (COG0710; EC 4.2.1.10): KFB95_05810 (QVL54832.1, 478 aa)
- AroE, Shikimate 5-dehydrogenase (COG0169; EC 1.1.1.25): KFB95_05810 (QVL54832.1, 478 aa)
- AroK, Shikimate kinase (COG0703; EC 2.7.1.71): KFB95_05855 (QVL54841.1, 176 aa)
- AroA, 5-enolpyruvylshikimate-3-phosphate synthase (COG0128; EC 2.5.1.19): KFB95_05850 (QVL54840.1, 422 aa)
- AroC, Chorismate synthase (COG0082; EC 4.2.3.5): KFB95_05860 (QVL54842.1, 358 aa)
- PheA, Chorismate mutase (COG1605; EC 5.4.99.5): KFB95_05835 (QVL54837.1, 92 aa)
- PheA2, Prephenate dehydratase (COG0077; EC 4.2.1.51): KFB95_05840 (QVL54838.1, 263 aa)
- TyrA, Prephenate dehydrogenase (COG0287; EC 1.3.1.12): KFB95_05815 (QVL54833.1, 269 aa)
- TrpE, Anthranilate/para-aminobenzoate synthases component I (COG0147): KFB95_05060 (QVL54692.1, 492 aa)
- PabA, Anthranilate/para-aminobenzoate synthase component II (glutamine amidotransferase) (COG0512): KFB95_05065 (QVL54693.1, 190 aa)
- TrpD, Anthranilate phosphoribosyltransferase glycosyltransferase domain (COG0547; EC 2.4.2.18): KFB95_05070 (QVL54694.1, 333 aa)
- TrpF, Phosphoribosylanthranilate isomerase (COG0135; EC 5.3.1.24): KFB95_05080 (QVL54696.1, 206 aa)
- TrpC, Indole-3-glycerol phosphate synthase (COG0134; EC 4.1.1.48): KFB95_05075 (QVL54695.1, 247 aa)
- TrpA, Tryptophan synthase alpha chain (COG0159; EC 4.2.1.20): KFB95_05090 (QVL54698.1, 251 aa)
- TrpB, Tryptophan synthase beta chain (COG0133; EC 4.2.1.20): KFB95_05085 (QVL54697.1, 382 aa)
Not found in this genome: AroG2 (COG3200), AroQ (COG0757), AroK2 (COG1685), AroH (COG4401), TrpB2 (COG1350)
